CoA synthesis in Clostridiales incertae sedis nov ERR2221176
Subsystem of AGORA2 Clostridiales incertae sedis nov ERR2221176, a genome-scale metabolic model of Clostridiales incertae sedis nov ERR2221176, version 2.01. It holds 9 reactions and 6 genes.

reaction | equation | compartment | EC | gene rule | PMID
ACPS1: acyl-carrier protein synthase | apoprotein + CoA => acyl carrier protein + H+ + adenosine 3,5-bismonophosphate(4-) | cytosol | 2.7.8.7 | - | -
DPRr: 2 dehydropantoate 2 reductase | 2-Dehydropantoate + H+ + NADPH <=> NADP+ + (R)-Pantoate | cytosol | 1.1.1.169 | Clostridiales_incertae_sedis_nov_ERR2221176.RAST.CDS.4026 | -
PNTK: Pantothenate Kinase | ATP + (R)-Pantothenate => D-4-Phosphopantothenate + ADP + H+ | cytosol | 2.7.1.33 | Clostridiales_incertae_sedis_nov_ERR2221176.RAST.CDS.445 | -
PPNCL3: Phosphopantothenate-Cysteine Ligase | D-4-Phosphopantothenate + ATP + L-cysteine => N-((R)-4-Phosphopantothenoyl)-L-cysteine + AMP + H+ + Diphosphate | cytosol | 6.3.2.-, 6.3.2.5 | Clostridiales_incertae_sedis_nov_ERR2221176.RAST.CDS.1845 or Clostridiales_incertae_sedis_nov_ERR2221176.RAST.CDS.901 | -
PPCDC: Phosphopantothenoylcysteine Decarboxylase | N-((R)-4-Phosphopantothenoyl)-L-cysteine + H+ => CO2 + Pantetheine 4-phosphate | cytosol | 4.1.1.36 | Clostridiales_incertae_sedis_nov_ERR2221176.RAST.CDS.1845 | -
PTPAT: Phosphopantetheine Adenylyltransferase (Ec 2.7.7.3) | ATP + H+ + Pantetheine 4-phosphate => Dephospho-CoA + Diphosphate | cytosol | - | Clostridiales_incertae_sedis_nov_ERR2221176.RAST.CDS.3884 | -
DPCOAK: Dephospho Coenzyme A Kinase | ATP + Dephospho-CoA => ADP + CoA + H+ | cytosol | 2.7.1.24 | Clostridiales_incertae_sedis_nov_ERR2221176.RAST.CDS.3753 | -
r0578: ATP:Pantothenate 4-Phosphotransferase | ATP + pantetheine <=> ADP + H+ + Pantetheine 4-phosphate | cytosol | 2.7.1.33 | Clostridiales_incertae_sedis_nov_ERR2221176.RAST.CDS.445 | -
r0671: (R)-4-Phosphopantothenate:L-Cysteine Ligase Ec:6.3.2.5 | D-4-Phosphopantothenate + CTP + L-cysteine => N-((R)-4-Phosphopantothenoyl)-L-cysteine + CMP + H+ + Diphosphate | cytosol | 6.3.2.5 | Clostridiales_incertae_sedis_nov_ERR2221176.RAST.CDS.1845 or Clostridiales_incertae_sedis_nov_ERR2221176.RAST.CDS.901 | -